MapMan bin: Multi-process regulation > calcium-dependent signalling > CBL-CIPK calcium sensor and kinase complex > calcium sensor (CBL)
Species: Beta vulgaris subsp. vulgaris
Database: MapMan bin assignment (MapMan store resource 534)
Identifier: 27.8.6.1
Parent bin: Multi-process regulation > calcium-dependent signalling > CBL-CIPK calcium sensor and kinase complex

Genes assigned to this bin (7):
bv1_003040_rakg bv3_051930_cpmt bv4_090720_iskk bv5_098630_eqfr bv5_105420_jeic bv_006970_jqxr bv_006980_xepw
